MapMan bin: Protein modification > phosphorylation > CMGC kinase superfamily > CK-II kinase
Species: Cyanidioschyzon merolae
Database: MapMan bin assignment (Mercator4 X4, Ensembl Plants 39)
Identifier: 18.8.3.9
Parent bin: Protein modification > phosphorylation > CMGC kinase superfamily
Child terms with annotated genes: Protein modification > phosphorylation > CMGC kinase superfamily > CK-II kinase > catalytic alpha subunit (1); Protein modification > phosphorylation > CMGC kinase superfamily > CK-II kinase > regulatory beta subunit (1)

Protein modification > phosphorylation > CMGC kinase superfamily > CK-II kinase > catalytic alpha subunit (1):
CYME_CMP128C

Protein modification > phosphorylation > CMGC kinase superfamily > CK-II kinase > regulatory beta subunit (1):
- CYME_CMM005C (probable protein kinase CK2 regulatory subunit CK2B1)
